Pathway: Protein processing in endoplasmic reticulum - Selenomonas sputigena
KEGG pathway ssg04141
Organism: Selenomonas sputigena (Prokaryotes > Bacteria > other Bacillota > Selenomonas)
The steps and any description are KEGG's general ones. This genome's genes are matched to them by orthology.
Class: Genetic Information Processing > Folding, sorting and degradation

The endoplasmic reticulum (ER) is a subcellular organelle where proteins are folded with the help of lumenal chaperones. Newly synthesized peptides enter the ER via the sec61 pore and are glycosylated. Correctly folded proteins are packaged into transport vesicles that shuttle them to the Golgi complex. Misfolded proteins are retained within the ER lumen in complex with molecular chaperones. Proteins that are terminally misfolded bind to BiP and are directed toward degradation through the proteasome in a process called ER-associated degradation (ERAD). Accumulation of misfolded proteins in the ER causes ER stress and activates a signaling pathway called the unfolded protein response (UPR). In certain severe situations, however, the protective mechanisms activated by the UPR are not sufficient to restore normal ER function and cells die by apoptosis.

## Genes
Selsp_1265: Heat shock protein Hsp90 [K04079]
Selsp_1199: heat shock protein Hsp20 [K13993]
Selsp_2235: heat shock protein Hsp20 [K13993]
